Synthesis of PI

Organism: Gallus gallus
Source: Reactome R-GGA-1483226; GO: phosphatidylinositol biosynthetic process (GO:0006661)

Inferred computationally, by protein orthology, from the curated human pathway; names of forms and residue numbers follow that pathway's proteins.

References, PMID: 3718705, 9407135

Parent pathway: Glycerophospholipid biosynthesis

Steps (the source gives no order; links and order are inferred where one step's product is used by another):

1. PITPNM1,2,3 exchange PI for PA
Reaction: PA [plasma membrane] + PI [endoplasmic reticulum membrane] -> PI [plasma membrane] + PA [endoplasmic reticulum membrane]
Enzyme or catalyst: PITPNM1,2,3 [cytosol], phosphatidylinositol transfer activity
Where:
  PA = phosphatidate(2-)
  PI = 1-phosphatidyl-1D-myo-inositol(1-)
  PITPNM1,2,3 = any of PITPNM1, PITPNM2, PITPNM3
References, PMID: 25887399, 17377520, 10022914, 26028218
Next: step 2

2. PA is converted to CDP-DAG by CDS1
Reaction: CTP [cytosol] + PA [endoplasmic reticulum membrane] -> PPi [cytosol] + CDP-DAG [endoplasmic reticulum membrane]
Enzyme or catalyst: CDS1:Mg2+ [endoplasmic reticulum membrane], phosphatidate cytidylyltransferase activity (EC 2.7.7.41)
Where:
  CDP-DAG = CDP-diacylglycerol(2-)
  CDS1:Mg2+ = complex of Mg2+, CDS1
References, PMID: 3718705, 9407135
Follows, from another pathway: 1-acyl LPA is acylated to PA by AGPAT (LPAAT) (in Synthesis of PA); PC is hydrolyzed to PA and choline by PLD1/2 (in Synthesis of PA)

Participating genes (4): CDS1, PITPNM1, PITPNM2, PITPNM3